Organism: Marchantia polymorpha
Source: MapMan bin assignment (MapMan store resource 538)

Genes assigned to this bin (2):
- mapoly0021s0134
- mapoly0029s0034

MapMan bin: Multi-process regulation > ROP-GTPase regulatory system > guanine nucleotide dissociation inhibitor (RopGDI)
Identifier: 27.5.4
Parent bin: Multi-process regulation > ROP-GTPase regulatory system
